Plant cellulose biosynthesis in Tripterygium wilfordii

Class: Glycan metabolism. Proteins placed by automatic annotation (unreviewed entries).

Member: cellulose synthase (UDP-forming) (EC 2.4.1.12). Genes: HS088_TW23G00977 (A0A7J7BX24), HS088_TW21G00388 (A0A7J7C2A5), HS088_TW12G00176 (A0A7J7CY35)
  [(1->4)-beta-D-glucosyl](n) + UDP-alpha-D-glucose = [(1->4)-beta-D-glucosyl](n+1) + UDP + H(+) [RHEA:19929]
